Organism: Trifolium pratense
Source: MapMan bin assignment (PLAZA 5.0)

Factor (1):
TPR.G9511

Factor (1):
TPR.G21348

Factor (1):
TPR.G12554

Factor (1):
TPR.G37444

Factor (1):
TPR.G37778

Factor (1):
TPR.G36999

MapMan bin: Protein biosynthesis > ribosome biogenesis > small ribosomal subunit (SSU) > SSU processome > pre-40S ribosomal subunit nuclear assembly > UtpB module
Identifier: 17.1.3.2.1.3
Parent bin: Protein biosynthesis > ribosome biogenesis > small ribosomal subunit (SSU) > SSU processome > pre-40S ribosomal subunit nuclear assembly
Child terms with annotated genes: Protein biosynthesis > ribosome biogenesis > small ribosomal subunit (SSU) > SSU processome > pre-40S ribosomal subunit nuclear assembly > UtpB module > assembly factor (UTP18) (1); Protein biosynthesis > ribosome biogenesis > small ribosomal subunit (SSU) > SSU processome > pre-40S ribosomal subunit nuclear assembly > UtpB module > assembly factor (UTP21) (1); Protein biosynthesis > ribosome biogenesis > small ribosomal subunit (SSU) > SSU processome > pre-40S ribosomal subunit nuclear assembly > UtpB module > assembly factor (UTP12) (1); Protein biosynthesis > ribosome biogenesis > small ribosomal subunit (SSU) > SSU processome > pre-40S ribosomal subunit nuclear assembly > UtpB module > assembly factor (TOZ) (1); Protein biosynthesis > ribosome biogenesis > small ribosomal subunit (SSU) > SSU processome > pre-40S ribosomal subunit nuclear assembly > UtpB module > assembly factor (PWP2/UTP1) (1); Protein biosynthesis > ribosome biogenesis > small ribosomal subunit (SSU) > SSU processome > pre-40S ribosomal subunit nuclear assembly > UtpB module > assembly factor (UTP6) (1)
